Ubiquinone biosynthesis in Methanomethylovorans hollandica DSM 15978

Genome GCF_000328665.1 (Euryarchaeota); 6 of 9 orthologous groups present.

- UbiC, Chorismate lyase (COG3161; EC 4.1.3.40): METHO_RS08745 (WP_015325170.1, 170 aa)
- UbiA, 4-hydroxybenzoate polyprenyltransferase (COG0382; EC 2.5.1.39): METHO_RS00725 (WP_015323601.1, 306 aa), METHO_RS01180 (WP_015323685.1, 315 aa), METHO_RS01670 (WP_015323780.1, 282 aa), METHO_RS06720 (WP_156811055.1, 284 aa)
- UbiD, 3-polyprenyl-4-hydroxybenzoate decarboxylase catalytic subunit (COG0043; EC 4.1.1.98): METHO_RS10360 (WP_015325490.1, 419 aa)
- UbiX, 3-polyprenyl-4-hydroxybenzoate decarboxylase partner subunit (COG0163; EC 2.5.1.129): METHO_RS10685 (WP_015325557.1, 183 aa)
- AarF, Probable protein kinase of UbiI (COG0661): METHO_RS06220 (WP_015324689.1, 543 aa)
- UbiG, 2-polyprenyl-6-hydroxyphenol methylase (COG2227; EC 2.1.1.222): METHO_RS00915 (WP_245546308.1, 225 aa), METHO_RS06155 (WP_015324676.1, 541 aa), METHO_RS06190 (WP_015324683.1, 245 aa)
Not found in this genome: UbiH (COG0654), COQ7 (COG2941), COQ4 (COG5031)
